# Cell cycle organisation > cytokinesis > preprophase microtubule organization > microtubule orientation regulator (CLASP)

Organism: Trochodendron aralioides
Source: MapMan bin assignment (PLAZA 5.0)

Genes assigned to this bin (3):
- TAR362G1318
- TAR365G1138
- TAR636G2078

Identifier: 13.4.1.4
Parent bin: Cell cycle organisation > cytokinesis > preprophase microtubule organization
